Pathway: Bacterial secretion system - Candidatus Pantoea soli
KEGG pathway pdis03070
Organism: Candidatus Pantoea soli (Prokaryotes > Bacteria > Enterobacteria > Pantoea)
Derived from the reference map by orthology, which does not show that the pathway is active here.
Class: Environmental Information Processing > Membrane transport

## Genes
  tolC (D8B20_14735): outer membrane channel protein TolC [K12340]
  secD (D8B20_04415): protein translocase subunit SecD [K03072]
  secF (D8B20_04420): protein translocase subunit SecF [K03074]
  secE (D8B20_00955): preprotein translocase subunit SecE [K03073]
  secG (D8B20_02175): preprotein translocase subunit SecG [K03075]
  secY (D8B20_15725): preprotein translocase subunit SecY [K03076]
  yajC (D8B20_04410): preprotein translocase subunit YajC [K03210]
  yidC (D8B20_17460): membrane protein insertase YidC [K03217]
  secA (D8B20_03335): preprotein translocase subunit SecA [K03070; EC 7.4.2.8]
  secM (D8B20_03330): secA regulator SecM [K13301]
  ftsY (D8B20_01245): signal recognition particle-docking protein FtsY [K03110]
  secB (D8B20_16905): protein-export chaperone SecB [K03071]
  D8B20_13290: signal recognition particle protein [K03106; EC 3.6.5.4]
  tatA (D8B20_00825): twin-arginine translocase TatA/TatE family subunit [K03116]
  tatB (D8B20_00830): Sec-independent protein translocase subunit TatB [K03117]
  tatC (D8B20_00835): Sec-independent protein translocase subunit TatC [K03118]
  tatE (D8B20_05025): twin-arginine translocase subunit TatE [K03425]
  D8B20_21485: TriA protein [K03194]
  D8B20_21490: TriB protein [K03197]
  D8B20_21500: type IV secretion system protein VirB5 [K03200]
  virB9 (D8B20_21335): P-type conjugative transfer protein VirB9 [K03204]
  D8B20_21325: type IV secretion system protein [K03201]
  D8B20_21330: type IV secretion system protein [K03203]
  D8B20_21340: TrbI/VirB10 family protein [K03195]
  D8B20_21495: ATPase [K03199; EC 7.4.2.8]
  virB11 (D8B20_21345): P-type DNA transfer ATPase VirB11 [K03196; EC 7.4.2.8]
  tssI (D8B20_02715): type VI secretion system tip protein VgrG [K11904]
  tssI (D8B20_02735): type VI secretion system tip protein VgrG [K11904]
  tssI (D8B20_02765): type VI secretion system tip protein VgrG [K11904]
  D8B20_02630: type VI secretion system tube protein Hcp [K11903]
  D8B20_02655: type VI secretion system tube protein Hcp [K11903]
  D8B20_08365: type VI secretion system tube protein Hcp [K11903]
  tssJ (D8B20_02590): type VI secretion system lipoprotein TssJ [K11906]
  tssM (D8B20_02605): type VI secretion system membrane subunit TssM [K11891]
  tssM (D8B20_09965): type VI secretion system membrane subunit TssM [K11891]
  D8B20_02600: DotU family type VI secretion system protein [K11892]
  D8B20_09960: hypothetical protein [K11892]
  tssH (D8B20_02705): type VI secretion system ATPase TssH [K11907]
